Valine degradation

Organism: Oryza longistaminata
Source: Plant Reactome R-OLO-1119479; GO: L-valine catabolic process (GO:0006574)

Inferred computationally, by protein orthology, from the curated rice pathway; names of forms and residue numbers follow that pathway's proteins.

Part of: Amino acid catabolism

Steps, following the curated links (steps without a link are placed after those that make their inputs):

1. Conversion of L-Val to KIV
Reaction: 2OG + L-Val => KIV + L-Glu
Location: mitochondrial matrix
Enzyme or catalyst: KN539567.1_FG004, branched-chain-amino-acid:2-oxoglutarate transaminase activity (EC 2.6.1.42)
Where:
  2OG = 2-oxoglutarate(2-)
  L-Val = L-valine zwitterion
  KIV = 3-methyl-2-oxobutanoate
  L-Glu = L-glutamate(1-)
Leads to: step 2

2. Conversion of KIV to ISB-CoA
Reaction: CoA-SH + KIV + NAD+ => CO2 + ISB-CoA + NADH
Location: mitochondrial matrix
Enzyme or catalyst: 2-oxoisovalerate dehydrogenase, obsolete branched-chain alpha-keto acid dehydrogenase activity (EC 1.2.1.25)
Where:
  CoA-SH = coenzyme A(4-)
  ISB-CoA = isobutyryl-CoA(4-)
  2-oxoisovalerate dehydrogenase = complex of KN538685.1_FG049, KN540010.1_FG004
Leads to: step 3

3. Conversion of ISB-CoA to MACR-CoA
Reaction: FAD + ISB-CoA => FADH2 + MACR-CoA
Location: mitochondrial matrix
Enzyme or catalyst: KN539664.1_FG009, 3-methylbutanoyl-CoA dehydrogenase activity (EC 1.3.8.4)
Where:
  MACR-CoA = methacrylyl-CoA(4-)
Leads to: step 4

4. Conversion of MACR-CoA to 3-hydroxy-isobutyryl-CoA
Reaction: H2O + MACR-CoA => 3-hydroxy-isobutyryl-CoA
Location: mitochondrial matrix
Enzyme or catalyst: KN539854.1_FG003, enoyl-CoA hydratase activity (EC 4.2.1.17)
Where:
  3-hydroxy-isobutyryl-CoA = 3-hydroxy-2-methylpropanoyl-CoA
Leads to: step 5

5. Conversion of 3-hydroxy-isobutyryl-CoA to 3-hydroxy-isobutyrate
Reaction: H2O + 3-hydroxy-isobutyryl-CoA => 3-hydroxy-isobutyrate + CoA-SH
Location: mitochondrial matrix
Enzyme or catalyst: KN539125.1_FG008, 3-hydroxyisobutyryl-CoA hydrolase activity (EC 3.1.2.4)
Where:
  3-hydroxy-isobutyrate = 3-hydroxyisobutyric acid

6. Conversion of methylmalonate-semialdehyde to Propionyl-CoA
Reaction: methylmalonate-semialdehyde + CoA-SH + NAD+ => PROP-CoA + CO2 + NADH
Location: mitochondrial matrix
Enzyme or catalyst: KN541671.1_FG002, methylmalonate-semialdehyde dehydrogenase (acylating, NAD+) activity (EC 1.2.1.27)
Where:
  methylmalonate-semialdehyde = (S)-methylmalonate semialdehyde
  PROP-CoA = propionyl-CoA(4-)

Genes (7): KN538685.1_FG049, KN539125.1_FG008, KN539567.1_FG004, KN539664.1_FG009, KN539854.1_FG003, KN540010.1_FG004, KN541671.1_FG002